One subsystem of EMBL GEMs Microvirgula aerodenitrificans DSM 15089, a genome-scale metabolic model of Microvirgula aerodenitrificans DSM 15089: 3 reactions and 3 genes.
The model file names no subsystems; reactions are grouped by the subsystem or pathway that their identifiers have in BiGG, VMH, KEGG or MetaCyc, so a group may be only a fragment of its pathway.

1. HSDx, EC 1.1.1.3
   L-Homoserine + Nicotinamide adenine dinucleotide <=> L-Aspartate 4-semialdehyde + H+ + Nicotinamide adenine dinucleotide - reduced  (cytosol)
   Genes: WP_028497980.1

2. L-allo-Threonine Aldolase, EC 4.1.2.5
   L-Allo-threonine => Acetaldehyde + Glycine  (cytosol)
   Genes: WP_028497777.1 or WP_084299985.1

3. Threonine aldolase, EC 4.1.2.5
   L-Threonine => Acetaldehyde + Glycine  (cytosol)
   Genes: WP_028497777.1 or WP_084299985.1

Subsystem: Glycine, serine, alanine, and threonine metabolism